Peptidoglycan biosynthesis in Carboxydothermus pertinax

Class: Cell wall biogenesis. Proteins placed by automatic annotation (unreviewed entries).

Member: D-alanine--D-alanine ligase (EC 6.3.2.4). Genes: ddl (cpu_23140, A0A1L8CY56)
  2 D-alanine + ATP = D-alanyl-D-alanine + ADP + phosphate + H(+) [RHEA:11224]
Member: UDP-N-acetylmuramate dehydrogenase (EC 1.3.1.98). Genes: murB (cpu_02870, A0A1L8CSB3)
  UDP-N-acetyl-alpha-D-muramate + NADP(+) = UDP-N-acetyl-3-O-(1-carboxyvinyl)-alpha-D-glucosamine + NADPH + H(+) [RHEA:12248]
Member: glutamate racemase (EC 5.1.1.3). Genes: murI (cpu_01520, A0A1L8CRU5)
  L-glutamate = D-glutamate [RHEA:12813]
Member: UDP-N-acetylmuramoyl-L-alanine--D-glutamate ligase (EC 6.3.2.9). Genes: murD (cpu_02830, A0A1L8CS79)
  UDP-N-acetyl-alpha-D-muramoyl-L-alanine + D-glutamate + ATP = UDP-N-acetyl-alpha-D-muramoyl-L-alanyl-D-glutamate + ADP + phosphate + H(+) [RHEA:16429]
Member: UDP-N-acetylglucosamine 1-carboxyvinyltransferase (EC 2.5.1.7). Genes: murA (cpu_02880, A0A1L8CS76), murA (cpu_07230, A0A1L8CTH3)
  phosphoenolpyruvate + UDP-N-acetyl-alpha-D-glucosamine = UDP-N-acetyl-3-O-(1-carboxyvinyl)-alpha-D-glucosamine + phosphate [RHEA:18681]
Member: UDP-N-acetylmuramate--L-alanine ligase (EC 6.3.2.8). Genes: murC (cpu_02860, A0A1L8CS75)
  UDP-N-acetyl-alpha-D-muramate + L-alanine + ATP = UDP-N-acetyl-alpha-D-muramoyl-L-alanine + ADP + phosphate + H(+) [RHEA:23372]
Member: UDP-N-acetylmuramoyl-L-alanyl-D-glutamate--2,6-diaminopimelate ligase (EC 6.3.2.13). Genes: murE (cpu_02800, A0A1L8CS73)
  UDP-N-acetyl-alpha-D-muramoyl-L-alanyl-D-glutamate + meso-2,6-diaminopimelate + ATP = UDP-N-acetyl-alpha-D-muramoyl-L-alanyl-gamma-D-glutamyl-meso-2,6-diaminopimelate + ADP + phosphate + H(+) [RHEA:23676]
Member: peptidoglycan glycosyltransferase (EC 2.4.99.28). Genes: rodA (cpu_01900, A0A1L8CRY5), cpu_11460 (A0A1L8CUN7), cpu_20820 (A0A1L8CXC1)
  [GlcNAc-(1->4)-Mur2Ac(oyl-L-Ala-gamma-D-Glu-L-Lys-D-Ala-D-Ala)](n)-di-trans,octa-cis-undecaprenyl diphosphate + beta-D-GlcNAc-(1->4)-Mur2Ac(oyl-L-Ala-gamma-D-Glu-L-Lys-D-Ala-D-Ala)-di-trans,octa-cis-undecaprenyl diphosphate = [GlcNAc-(1->4)-Mur2Ac(oyl-L-Ala-gamma-D-Glu-L-Lys-D-Ala-D-Ala)](n+1)-di-trans,octa-cis-undecaprenyl diphosphate + di-trans,octa-cis-undecaprenyl diphosphate + H(+) [RHEA:23708]
Member: UDP-N-acetylmuramoyl-tripeptide--D-alanyl-D-alanine ligase (EC 6.3.2.10). Genes: murF (cpu_02810, A0A1L8CS74)
  D-alanyl-D-alanine + UDP-N-acetyl-alpha-D-muramoyl-L-alanyl-gamma-D-glutamyl-meso-2,6-diaminopimelate + ATP = UDP-N-acetyl-alpha-D-muramoyl-L-alanyl-gamma-D-glutamyl-meso-2,6-diaminopimeloyl-D-alanyl-D-alanine + ADP + phosphate + H(+) [RHEA:28374]
Member: phospho-N-acetylmuramoyl-pentapeptide-transferase (EC 2.7.8.13). Genes: mraY (cpu_02820, A0A1L8CS81)
  UDP-N-acetyl-alpha-D-muramoyl-L-alanyl-gamma-D-glutamyl-meso-2,6-diaminopimeloyl-D-alanyl-D-alanine + di-trans,octa-cis-undecaprenyl phosphate = di-trans,octa-cis-undecaprenyl diphospho-N-acetyl-alpha-D-muramoyl-L-alanyl-D-glutamyl-meso-2,6-diaminopimeloyl-D-alanyl-D-alanine + UMP [RHEA:28386]
Member: undecaprenyldiphospho-muramoylpentapeptide beta-N-acetylglucosaminyltransferase (EC 2.4.1.227). Genes: murG (cpu_02850, A0A1L8CS62)
  di-trans,octa-cis-undecaprenyl diphospho-N-acetyl-alpha-D-muramoyl-L-alanyl-D-glutamyl-meso-2,6-diaminopimeloyl-D-alanyl-D-alanine + UDP-N-acetyl-alpha-D-glucosamine = di-trans,octa-cis-undecaprenyl diphospho-[N-acetyl-alpha-D-glucosaminyl-(1->4)]-N-acetyl-alpha-D-muramoyl-L-alanyl-D-glutamyl-meso-2,6-diaminopimeloyl-D-alanyl-D-alanine + UDP + H(+) [RHEA:31227]
Member: lipid II isoglutaminyl synthase (glutamine-hydrolyzing) (EC 6.3.5.13); glutaminase (EC 3.5.1.2). Genes: gatD (cpu_00290, A0A1L8CRT8)
  beta-D-GlcNAc-(1->4)-Mur2Ac(oyl-L-Ala-gamma-D-Glu-L-Lys-D-Ala-D-Ala)-di-trans,octa-cis-undecaprenyl diphosphate + L-glutamine + ATP + H2O = beta-D-GlcNAc-(1->4)-Mur2Ac(oyl-L-Ala-D-isoglutaminyl-L-Lys-D-Ala-D-Ala)-di-trans,octa-cis-undecaprenyl diphosphate + L-glutamate + ADP + phosphate + H(+) [RHEA:57928]
  L-glutamine + H2O = L-glutamate + NH4(+) [RHEA:15889]
Member: lipid II isoglutaminyl synthase (glutamine-hydrolyzing) (EC 6.3.5.13). Genes: murT (cpu_00280, A0A1L8CRH6)
  beta-D-GlcNAc-(1->4)-Mur2Ac(oyl-L-Ala-gamma-D-Glu-L-Lys-D-Ala-D-Ala)-di-trans,octa-cis-undecaprenyl diphosphate + L-glutamine + ATP + H2O = beta-D-GlcNAc-(1->4)-Mur2Ac(oyl-L-Ala-D-isoglutaminyl-L-Lys-D-Ala-D-Ala)-di-trans,octa-cis-undecaprenyl diphosphate + L-glutamate + ADP + phosphate + H(+) [RHEA:57928]
  beta-D-GlcNAc-(1->4)-Mur2Ac(oyl-L-Ala-gamma-D-Glu-L-Lys-D-Ala-D-Ala)-di-trans,octa-cis-undecaprenyl diphosphate + ATP = beta-D-GlcNAc-(1->4)-Mur2Ac(oyl-L-Ala-gamma-D-O-P-Glu-L-Lys-D-Ala-D-Ala)-di-trans,octa-cis-undecaprenyl diphosphate + ADP [RHEA:59488]
  beta-D-GlcNAc-(1->4)-Mur2Ac(oyl-L-Ala-gamma-D-O-P-Glu-L-Lys-D-Ala-D-Ala)-di-trans,octa-cis-undecaprenyl diphosphate + NH4(+) = beta-D-GlcNAc-(1->4)-Mur2Ac(oyl-L-Ala-D-isoglutaminyl-L-Lys-D-Ala-D-Ala)-di-trans,octa-cis-undecaprenyl diphosphate + phosphate + H(+) [RHEA:57932]
Other members. Genes: amj (cpu_02220, A0A1L8CS16), cpu_01490 (A0A1L8CS52), murJ (cpu_05460, A0A1L8CSZ1), cpu_08470 (A0A1L8CTV9), murJ (cpu_09420, A0A1L8CU55), cpu_13130 (A0A1L8CV68), cpu_17870 (A0A1L8CWJ6)
